# RNA polymerase - Peribacillus sp. R9-11
KEGG pathway peri03020
Organism: Peribacillus sp. R9-11 (Prokaryotes > Bacteria > Bacilli > Peribacillus)
Projected from a reference pathway through KEGG orthologs, so not all of it need apply to this organism.
Class: Genetic Information Processing > Transcription

Genes
  rpoB (RE409_00670): (GenBank) DNA-directed RNA polymerase subunit beta [K03043; EC 2.7.7.6]
  rpoC (RE409_00675): (GenBank) DNA-directed RNA polymerase subunit beta' [K03046; EC 2.7.7.6]
  RE409_00845: DNA-directed RNA polymerase subunit alpha [K03040; EC 2.7.7.6]
  rpoZ (RE409_08480): (GenBank) DNA-directed RNA polymerase subunit omega [K03060; EC 2.7.7.6]
  rpoE (RE409_26780): (GenBank) DNA-directed RNA polymerase subunit delta [K03048]
